EMBL GEMs Ornatilinea apprima P3M 1: Arginine and proline metabolism
Organism: Ornatilinea apprima P3M 1
29 reactions and 24 genes.
The model file names no subsystems; reactions are grouped by the subsystem or pathway that their identifiers have in BiGG, VMH, KEGG or MetaCyc, so a group may be only a fragment of its pathway.

1. Acetylornithine deacetylase, EC 3.5.1.16
   N2-Acetyl-L-ornithine + H2O => Acetate + Ornithine  (cytosol)

2. Ornithine carbamoyltransferase, EC 2.1.3.3
   Carbamoyl phosphate + Ornithine <=> L-Citrulline + H+ + Phosphate  (cytosol)
   Genes: WP_075063150.1 or WP_075063852.1

3. Argininosuccinate synthase, EC 6.3.4.5
   L-Aspartate + ATP + L-Citrulline => AMP + N(omega)-(L-Arginino)succinate + H+ + Diphosphate  (cytosol)
   Genes: WP_075063727.1 or WP_075063749.1

4. Argininosuccinate lyase, EC 4.3.2.1
   N(omega)-(L-Arginino)succinate <=> L-Arginine + Fumarate  (cytosol)
   Genes: WP_075063749.1

5. Ornithine cyclodeaminase, EC 4.3.1.12
   Ornithine => Ammonium + L-Proline  (cytosol)
   Genes: WP_075061116.1

6. Proline dehydrogenase, EC 1.5.99.8
   FAD + L-Proline => 1-Pyrroline-5-carboxylate + FADH2 + H+  (cytosol)
   Genes: WP_075061782.1

7. 1-pyrroline-5-carboxylate dehydrogenase, EC 1.5.1.12
   1-Pyrroline-5-carboxylate + 2 H2O + NAD+ => L-Glutamate + H+ + NADH  (cytosol)
   Genes: WP_075061782.1

8. N-acetylglutamate synthase, EC 2.3.1.1
   Acetyl-CoA + L-Glutamate => N-Acetyl-L-glutamate + CoA + H+  (cytosol)
   Genes: WP_075062445.1

9. Acetylglutamate kinase, EC 2.7.2.8
   N-Acetyl-L-glutamate + ATP => N-Acetyl-L-glutamyl 5-phosphate + ADP  (cytosol)
   Genes: WP_075062240.1

10. N-acetyl-g-glutamyl-phosphate reductase, EC 1.2.1.38
   N-Acetyl-L-glutamate 5-semialdehyde + NADP+ + Phosphate <=> N-Acetyl-L-glutamyl 5-phosphate + H+ + NADPH  (cytosol)
   Genes: WP_075062205.1

11. Acetylornithine transaminase, EC 2.6.1.11
   N2-Acetyl-L-ornithine + 2-Oxoglutarate <=> N-Acetyl-L-glutamate 5-semialdehyde + L-Glutamate  (cytosol)
   Genes: WP_075062204.1

12. Glutamate 5-kinase, EC 2.7.2.11
   ATP + L-Glutamate => ADP + L-Glutamate 5-phosphate  (cytosol)
   Genes: WP_075060977.1

13. Glutamate-5-semialdehyde dehydrogenase, EC 1.2.1.41
   L-Glutamate 5-phosphate + H+ + NADPH => L-Glutamate 5-semialdehyde + NADP+ + Phosphate  (cytosol)
   Genes: WP_075060978.1

14. L-glutamate 5-semialdehyde dehydratase (spontaneous)
   L-Glutamate 5-semialdehyde => 1-Pyrroline-5-carboxylate + H+ + H2O  (cytosol)
   Genes: none (spontaneous)

15. Pyrroline-5-carboxylate reductase, EC 1.5.1.2
   1-Pyrroline-5-carboxylate + 2 H+ + NADPH => NADP+ + L-Proline  (cytosol)
   Genes: WP_075062311.1

16. Pyrroline-5-carboxylate reductase(nadh), EC 1.5.99.8
   1-Pyrroline-5-carboxylate + 2 H+ + NADH => NAD+ + L-Proline  (cytosol)
   Genes: WP_075062311.1

17. 2-keto-4-methylthiobutyrate transamination, EC 2.6.1.5, 2.6.1.57
   L-Glutamate + 2-keto-4-methylthiobutyrate => 2-Oxoglutarate + L-Methionine  (cytosol)
   Genes: WP_075064044.1

18. 4-aminobutyrate transaminase, EC 2.6.1.19
   4-Aminobutanoate + 2-Oxoglutarate => L-Glutamate + Succinic semialdehyde  (cytosol)
   Genes: WP_075062484.1

19. Ornithine transaminase, EC 2.6.1.13
   2-Oxoglutarate + Ornithine => L-Glutamate + L-Glutamate 5-semialdehyde  (cytosol)
   Genes: WP_082390189.1

20. Putrescine Transaminase, EC 2.6.1.82
   2-Oxoglutarate + Putrescine => 4-Aminobutanal + L-Glutamate  (cytosol)
   Genes: WP_075062484.1

21. Ornithine Decarboxylase, EC 4.1.1.17
   H+ + Ornithine => CO2 + Putrescine  (cytosol)
   Genes: WP_075063152.1

22. Spermidine synthase, EC 2.5.1.16
   S-Adenosylmethioninamine + Putrescine => 5-Methylthioadenosine + H+ + Spermidine  (cytosol)
   Genes: WP_075062928.1

23. Methylthioadenosine nucleosidase, EC 3.2.2.9
   5-Methylthioadenosine + H2O => 5-Methylthio-D-ribose + Adenine  (cytosol)
   Genes: WP_082389813.1

24. 5  methylthioadenosine phosphorylase, EC 2.4.2.28
   5-Methylthioadenosine + Phosphate => Adenine + 5-Methylthio-5-deoxy-D-ribose 1-phosphate  (cytosol)
   Genes: WP_075062275.1 or WP_075064486.1

25. 5-methylthioribose-1-phosphate isomerase, EC 5.3.1.23
   5-Methylthio-5-deoxy-D-ribose 1-phosphate <=> 5-Methylthio-5-deoxy-D-ribulose 1-phosphate  (cytosol)
   Genes: WP_075061580.1

26. 5-Methylthio-5-deoxy-D-ribulose 1-phosphate dehydratase, EC 4.2.1.109
   5-Methylthio-5-deoxy-D-ribulose 1-phosphate => H2O + 2,3-diketo-5-methylthio-1-phosphopentane  (cytosol)

27. 2,3-diketo-5-methylthio-1-phosphopentane degradation reaction
   H2O + O2 + 2,3-diketo-5-methylthio-1-phosphopentane => Formate + 2 H+ + Phosphate + 2-keto-4-methylthiobutyrate  (cytosol)

28. Adenosylmethionine decarboxylase, EC 4.1.1.50
   S-Adenosyl-L-methionine + H+ => S-Adenosylmethioninamine + CO2  (cytosol)
   Genes: WP_082390053.1

29. Carbamoyl-phosphate synthase (glutamine-hydrolysing), EC 6.3.5.5
   2 ATP + L-Glutamine + H2O + Bicarbonate => 2 ADP + Carbamoyl phosphate + L-Glutamate + 2 H+ + Phosphate  (cytosol)
   Genes: WP_075062180.1

Genes: WP_075062484.1, WP_075062240.1, WP_075062445.1, WP_075062204.1, WP_082390053.1, WP_075062205.1, WP_075063749.1, WP_075063727.1, WP_075062180.1, WP_075060978.1, WP_075060977.1, WP_082389813.1, WP_075062275.1, WP_075064486.1, WP_075061580.1, WP_075063150.1, WP_075063852.1, WP_075061116.1, WP_075063152.1, WP_082390189.1, WP_075061782.1, WP_075062311.1, WP_075062928.1, WP_075064044.1